Urea cycle in Amaricoccus solimangrovi

Class: Nitrogen metabolism. Proteins placed by automatic annotation (unreviewed entries).

Sub-pathway: L-ornithine and urea from L-arginine
Step 1 of 1: arginase (EC 3.5.3.1). Genes: rocF (FJM51_06755, A0A501WR72)
  L-arginine + H2O = urea + L-ornithine [RHEA:20569]
